Mycoplasmoides genitalium G37
=============================

Carbohydrate-active enzymes of this genome, by CAZy family (locus or protein name [GenBank protein]).
Taxonomy ID: 243273
Lineage: cellular organisms; Bacteria; Bacillati; Mycoplasmatota; Mycoplasmoidales; Mycoplasmoidaceae; Mycoplasmoides; Mycoplasmoides genitalium
GlycosylTransferases (GT) in 3 proteins

GT2
  MG_060 (MG060) [AAC71277.1]
  MG_025 (TrsB;MG025) [AAC71241.1]
  UDP-Glc: diacylglycerol β-1,3-glucosyltransferase / UDP-Glc: β-glucosyl-3-diacylglycerol β-1,6-glucosyltransferase (MG_517;MG507;MG335.2) [AAC71559.1]